L-homocysteine biosynthesis in Pseudothauera nasutitermitis

Class: Amino-acid biosynthesis. Proteins placed by automatic annotation (unreviewed entries).

Sub-pathway: L-homocysteine from S-adenosyl-L-homocysteine
Step 1 of 1: adenosylhomocysteinase (EC 3.13.2.1). Genes: ahcY (E6C76_17670, A0A4S4ATL3)
  S-adenosyl-L-homocysteine + H2O = L-homocysteine + adenosine [RHEA:21708]
